Butanoate metabolism - Pseudomonas savastanoi pv. phaseolicola 1448A
KEGG pathway psp00650
Organism: Pseudomonas savastanoi pv. phaseolicola 1448A (Prokaryotes > Bacteria > other Gammaproteobacteria > Pseudomonas)
Derived from the reference map by orthology, which does not show that the pathway is active here.
Class: Metabolism > Carbohydrate metabolism

## GABA (gamma-Aminobutyrate) shunt (module M00027, partly present)
1. L-Glutamate => 4-Aminobutanoate. Reaction R00261. No gene is listed for this step.
2. 4-Aminobutanoate <=> Succinate semialdehyde. 4-Aminobutanoate + 2-Oxoglutarate <=> Succinate semialdehyde + L-Glutamate (R01648, EC 2.6.1.19). Catalysed by 4-aminobutyrate aminotransferase / (S)-3-amino-2-methylpropionate transaminase / 5-aminovalerate transaminase: gabT3 (PSPPH_5040); 5-aminovalerate/4-aminobutyrate aminotransferase: gabT1 (PSPPH_0095).
3. Succinate semialdehyde => Succinate. Succinate semialdehyde + NAD+ + H2O <=> Succinate + NADH + H+ (R00713, EC 1.2.1.16, 1.2.1.24). Catalysed by succinate-semialdehyde dehydrogenase / glutarate-semialdehyde dehydrogenase: gabD1 (PSPPH_0096), gabD2 (PSPPH_2572); succinate-semialdehyde dehydrogenase: PSPPH_2552. Alternatively: Succinate semialdehyde + NADP+ + H2O <=> Succinate + NADPH + H+ (R00714, EC 1.2.1.16, 1.2.1.79). Catalysed by succinate-semialdehyde dehydrogenase / glutarate-semialdehyde dehydrogenase: gabD1, gabD2; succinate-semialdehyde dehydrogenase: PSPPH_2552.

## Further reactions
* Acetyl-CoA <=> Acetoacetyl-CoA. 2 Acetyl-CoA <=> CoA + Acetoacetyl-CoA (R00238, EC 2.3.1.9). Catalysed by acetyl-CoA C-acetyltransferase: phbA1 (PSPPH_0850), phbA2 (PSPPH_2209), PSPPH_2436, PSPPH_4650.
* (S)-3-Hydroxy-3-methylglutaryl-CoA => Acetoacetate + Acetyl-CoA. (S)-3-Hydroxy-3-methylglutaryl-CoA <=> Acetyl-CoA + Acetoacetate (R01360, EC 4.1.3.4). Catalysed by hydroxymethylglutaryl-CoA lyase: mvaB (PSPPH_2629).
* Acetoacetate <=> Acetoacetyl-CoA. Succinyl-CoA + Acetoacetate <=> Succinate + Acetoacetyl-CoA (R00410, EC 2.8.3.5). Catalysed by 3-oxoacid CoA-transferase subunit A: dxnG (PSPPH_3156); 3-oxoacid CoA-transferase subunit B: dxnH (PSPPH_3157).
* Succinate <=> Fumarate. Quinone + Succinate <=> Hydroquinone + Fumarate (R02164, EC 1.3.5.1). Catalysed by succinate dehydrogenase flavoprotein subunit: sdhA (PSPPH_1978); succinate dehydrogenase iron-sulfur subunit: sdhB (PSPPH_1979); succinate dehydrogenase cytochrome b subunit: sdhC (PSPPH_1976); succinate dehydrogenase membrane anchor subunit: sdhD (PSPPH_1977).
* (R)-Malate <=> Pyruvate. (R)-Malate + NAD+ <=> Pyruvate + CO2 + NADH + H+ (R00215, EC 1.1.1.83). Catalysed by tartrate dehydrogenase/decarboxylase / D-malate dehydrogenase: PSPPH_1578, PSPPH_2554.
* Pyruvate => (S)-2-Acetolactate. (S)-2-Acetolactate + CO2 <=> 2 Pyruvate (R00226, EC 2.2.1.6). Catalysed by acetolactate synthase I/II/III large subunit: ilvB (PSPPH_0872); acetolactate synthase I/III small subunit: ilvN (PSPPH_0873).
* Diacetyl => (S)-Acetoin. Diacetyl + NADH + H+ <=> (S)-Acetoin + NAD+ (R09078, EC 1.1.1.304). Catalysed by meso-butanediol dehydrogenase / (S,S)-butanediol dehydrogenase / diacetyl reductase: PSPPH_0939.
* (S)-Acetoin <=> (S,S)-Butane-2,3-diol. (S,S)-Butane-2,3-diol + NAD+ <=> (S)-Acetoin + NADH + H+ (R03707, EC 1.1.1.76). Catalysed by meso-butanediol dehydrogenase / (S,S)-butanediol dehydrogenase / diacetyl reductase: PSPPH_0939.
* Crotonoyl-CoA <=> (S)-3-Hydroxybutanoyl-CoA. (S)-3-Hydroxybutanoyl-CoA <=> Crotonoyl-CoA + H2O (R03026, EC 4.2.1.17). Catalysed by enoyl-CoA hydratase: PSPPH_2210; 3-hydroxyacyl-CoA dehydrogenase / enoyl-CoA hydratase / 3-hydroxybutyryl-CoA epimerase / enoyl-CoA isomerase: fadB (PSPPH_3210).
* (S)-3-Hydroxybutanoyl-CoA <=> Acetoacetyl-CoA. (S)-3-Hydroxybutanoyl-CoA + NAD+ <=> Acetoacetyl-CoA + NADH + H+ (R01975, EC 1.1.1.35). Catalysed by 3-hydroxyacyl-CoA dehydrogenase / enoyl-CoA hydratase / 3-hydroxybutyryl-CoA epimerase / enoyl-CoA isomerase: fadB.
* (S)-3-Hydroxybutanoyl-CoA <=> (R)-3-Hydroxybutanoyl-CoA (R03276, EC 5.1.2.3). Catalysed by 3-hydroxyacyl-CoA dehydrogenase / enoyl-CoA hydratase / 3-hydroxybutyryl-CoA epimerase / enoyl-CoA isomerase: fadB.
* (R)-3-Hydroxybutanoyl-CoA <=> Crotonoyl-CoA. (R)-3-Hydroxybutanoyl-CoA <=> Crotonoyl-CoA + H2O (R03027, EC 4.2.1.55). Catalysed by 3-hydroxybutyryl-CoA dehydratase: PSPPH_1425.
* (R)-3-Hydroxybutanoyl-CoA <=> Poly-beta-hydroxybutyrate. n (R)-3-Hydroxybutanoyl-CoA <=> Poly-beta-hydroxybutyrate + n CoA (R04254, EC 2.3.1.304). Catalysed by poly[(R)-3-hydroxyalkanoate] polymerase subunit PhaC: PSPPH_0377, PSPPH_0379.
* 2-Hydroxyglutarate <=> 2-Hydroxyglutaryl-CoA. Acetyl-CoA + 2-Hydroxyglutarate <=> Acetate + 2-Hydroxyglutaryl-CoA (R04000, EC 2.8.3.12). Catalysed by glutaconate CoA-transferase, subunit A: catI (PSPPH_4019); glutaconate CoA-transferase, subunit B: catJ (PSPPH_4018).
* Succinyl-CoA <=> Succinate. Succinyl-CoA + Acetate <=> Acetyl-CoA + Succinate (R10343, EC 2.8.3.18). Catalysed by succinyl-CoA:acetate CoA-transferase: psecoA (PSPPH_5101).
* meso-2,3-Butanediol <=> (R)-Acetoin. meso-2,3-Butanediol + NAD+ <=> (R)-Acetoin + NADH + H+ (R10505, EC 1.1.1.-). Catalysed by meso-butanediol dehydrogenase / (S,S)-butanediol dehydrogenase / diacetyl reductase: PSPPH_0939.
